L-methionine biosynthesis via de novo pathway in Streptosporangium becharense

Class: Amino-acid biosynthesis. Proteins placed by automatic annotation (unreviewed entries).

Sub-pathway: L-homoserine from L-aspartate
Step 1 of 3: aspartate kinase (EC 2.7.2.4). Genes: F4562_003569 (A0A7W9IGY1)
  L-aspartate + ATP = 4-phospho-L-aspartate + ADP [RHEA:23776]
Step 2 of 3: aspartate-semialdehyde dehydrogenase (EC 1.2.1.11). Genes: asd (F4562_003570, A0A7W9II33)
  L-aspartate 4-semialdehyde + phosphate + NADP(+) = 4-phospho-L-aspartate + NADPH + H(+) [RHEA:24284]
Step 3 of 3: homoserine dehydrogenase (EC 1.1.1.3). Genes: F4562_002199 (A0A7W9IEA1)
  L-homoserine + NAD(+) = L-aspartate 4-semialdehyde + NADH + H(+) [RHEA:15757]
  L-homoserine + NADP(+) = L-aspartate 4-semialdehyde + NADPH + H(+) [RHEA:15761]

Sub-pathway: L-methionine from L-homocysteine (MetH route)
Step 1 of 1: methionine synthase (EC 2.1.1.13). Genes: F4562_000917 (A0A7W9MEJ2)
  (6S)-5-methyl-5,6,7,8-tetrahydrofolate + L-homocysteine = (6S)-5,6,7,8-tetrahydrofolate + L-methionine [RHEA:11172]
